Organism: Oryza sativa Japonica Group

Receptors in cell-cell communication lists:
1. Os04g0684300 (Casparian strip membrane protein 1): listed by PlantPhoneDB; from orthologs
2. Os08g0101900 (Casparian strip membrane protein 2): listed by PlantPhoneDB; from orthologs

Ligand: Os02g0833900